Glycolysis in Natronobeatus ordinarius WLHSJ27

Genome GCF_024362485.1 (Euryarchaeota); 10 of 18 orthologous groups present.

- Pgi, Glucose-6-phosphate isomerase (COG0166; EC 5.3.1.9): NMQ09_RS12095 (WP_255190835.1, 431 aa)
- RbsK, 6-phosphofructokinase, ribokinase family (COG0524; EC 2.7.1.11): NMQ09_RS00420 (WP_255192491.1, 288 aa), NMQ09_RS06635 (WP_255193753.1, 317 aa), NMQ09_RS07855 (WP_255194040.1, 317 aa), NMQ09_RS18525 (WP_255192051.1, 314 aa)
- Pfk2, ADP-dependent 6-phosphofructokinase (COG4809; EC 2.7.1.146): NMQ09_RS12710 (WP_255190953.1, 465 aa)
- FbaB, Fructose bisphosphate aldolase, class IA (COG1830; EC 4.1.2.13): NMQ09_RS06975 (WP_255193876.1, 264 aa), NMQ09_RS12675 (WP_255190946.1, 262 aa)
- TpiA, Triosephosphate isomerase (COG0149; EC 5.3.1.1): NMQ09_RS04170 (WP_255193184.1, 231 aa), NMQ09_RS11530 (WP_255190729.1, 214 aa)
- GapA, Glyceraldehyde-3-phosphate dehydrogenase (COG0057; EC 1.2.1.12): NMQ09_RS02165 (WP_255192815.1, 337 aa), NMQ09_RS06645 (WP_255193756.1, 357 aa)
- Pgk, 3-phosphoglycerate kinase (COG0126; EC 2.7.2.3): NMQ09_RS06640 (WP_255193755.1, 402 aa), NMQ09_RS08330 (WP_255194128.1, 404 aa)
- GpmI, Phosphoglycerate mutase, BPG-independent (COG0696; EC 5.4.2.12): NMQ09_RS04830 (WP_255193312.1, 520 aa)
- Eno, Enolase (COG0148; EC 4.2.1.11): NMQ09_RS09395 (WP_255194326.1, 401 aa)
- PykF, Pyruvate kinase (COG0469; EC 2.7.1.40): NMQ09_RS09700 (WP_255194384.1, 585 aa)
Not found in this genome: Glk (COG0837), Hxk (COG5026), OxdD (COG2140), PfkA (COG0205), Fba (COG0191), Fba1 (COG3588), GpmA (COG0588), ApgM (COG3635)
